# Dna2
Organism: Mus musculus (translated from human by orthology)
Identifier: Q6ZQJ5
Protein name: DNA replication ATP-dependent helicase/nuclease DNA2

Regulation collected from pathway and interaction resources:
- Chek2 (Serine/threonine-protein kinase Chk2) activates Dna2 [SIGNOR; PMID 22682245]